Thymidylate biosynthesis in uncultured Gellertiella

Genome GCF_963457605.1 (Alphaproteobacteria); 4 of 7 orthologous groups present.

- Dcd, dCTP deaminase (COG0717; EC 3.5.4.13): R2K59_RS13490 (WP_316652097.1, 372 aa)
- Dut, dUTP pyrophosphatase (dUTPase) (COG0756; EC 3.6.1.23): R2K59_RS12770 (WP_316651807.1, 161 aa)
- ThyA, Thymidylate synthase (COG0207; EC 2.1.1.45): R2K59_RS03955 (WP_316654912.1, 264 aa)
- Tmk, Thymidylate kinase (COG0125; EC 2.7.4.9): R2K59_RS01530 (WP_316654119.1, 227 aa)
Not found in this genome: NrdD (COG1328), Dut2 (COG4508), ThyX (COG1351)
